Organism: Solanum tuberosum
Source: PotatoCyc table of 20230103 (computationally predicted pathway/genome database)

Reactions in order:
1. S-adenosyl-L-methionine + 5-amino-1-(5-phospho-β-D-ribosyl)imidazole => 4-amino-2-methyl-5-(phosphooxymethyl)pyrimidine + 5'-deoxyadenosine + L-methionine + formate + carbon monoxide + 3 H+ (EC 4.1.99.17)
   enzyme: phosphomethylpyrimidine synthase, encoded by Soltu.DM.06G003240
2. 4-amino-2-methyl-5-(phosphooxymethyl)pyrimidine + ATP => 4-amino-2-methyl-5-(diphosphooxymethyl)pyrimidine + ADP (EC 2.7.4.7)
   enzyme: phosphomethylpyrimidine kinase, encoded by Soltu.DM.01G042860
3. glycine + a [protein]-L-cysteine + NAD+ => 2-carboxylate-4-methyl-5-beta-(ethyl adenosine 5-diphosphate) thiazole + nicotinamide + a [protein]-2-aminoprop-2-enoate + 3 H2O + 2 H+ (EC 2.4.2.60)
   no enzyme is linked to this step in the database
4. 2-carboxylate-4-methyl-5-beta-(ethyl adenosine 5-diphosphate) thiazole + H2O => AMP + 4-methyl-5-(2-phosphooxyethyl)thiazole + CO2 + H+
   no enzyme is linked to this step in the database
5. 4-methyl-5-(2-phosphooxyethyl)thiazole + 4-amino-2-methyl-5-(diphosphooxymethyl)pyrimidine + H+ => thiamine phosphate + diphosphate (EC 2.5.1.3)
   enzyme: thiamine phosphate synthase, encoded by Soltu.DM.01G042860, Soltu.DM.12G004600
6. thiamine phosphate + H2O => thiamine + phosphate (EC 3.1.3.100)
   no enzyme is linked to this step in the database
7. thiamine + ATP => H+ + thiamine diphosphate + AMP (EC 2.7.6.2)
   enzyme: thiamine pyrophosphokinase, encoded by Soltu.DM.07G005050, Soltu.DM.09G023340

Genes (5): Soltu.DM.06G003240, Soltu.DM.01G042860, Soltu.DM.12G004600, Soltu.DM.07G005050, Soltu.DM.09G023340

This is the pathway superpathway of thiamine diphosphate biosynthesis III (eukaryotes)

Identifier: THISYNARA-PWY
Synonyms: vitamin B1 biosynthesis IV (eukaryotes); thiamine diphosphate biosynthesis (plants)
Pathway class: Thiamine Biosynthesis
Sub-pathways: thiazole component of thiamine diphosphate biosynthesis III; thiamine diphosphate biosynthesis IV (eukaryotes); 4-amino-2-methyl-5-diphosphomethylpyrimidine biosynthesis I
Evidence in the reference record: computational

Summary (from the reference record of this pathway):
General Background Thiamine diphosphate, also known as vitamin B1, is known to play a fundamental role in energy metabolism. It is an essential cofactor for a variety of enzymes such as transketolase, pyruvate dehydrogenase, pyruvate decarboxylase, and α-ketoglutarate dehydrogenase [PMID 15326535]. Its discovery followed from the original early research on the anti-beriberi factor found in rice bran. Beriberi, a neurological disease, was particularly prevalent in Asia, where the refining of rice resulted in the removal of the thiamine-containing husk. Thiamine is synthesized de novo by microorganisms, plants and some lower eukaryotes (e.g. Plasmodium), but not by higher eukaryotes, which must obtain it through their diet. About This Pathway The thiamine biosynthesis pathway illustrated here has been most extensively studied in the yeast Saccharomyces cerevisiae and the plant Arabidopsis thaliana col. Thiamine phosphate is formed by the coupling of two moieties, the pyrimidine 4-amino-2-methyl-5-(diphosphomethyl)pyrimidine and the thiazole 4-methyl-5-(2-phosphooxyethyl)thiazole, which are produced by two different pathways. In eukaryotes thiamine phosphate is first dephosphorylated intothiamine, which is diphosphorylated to thiamine diphosphate, the activive form of thiamine. The occurrence of thiamine triphosphate in plants has also been demonstrated; however the physiological function of that compound remains to be shown [PMID 12943234]. While many of the enzymes involved in eukaryotic thiamine biosynthesis have been identified, most of the enzymes have not been extensively characterized at a biochemical level. Moreover, several steps in the pathway require further clarification. For example, the source of the sulfur in thiazole has not been identified, and the gene encoding the putative TMP phosphatase has not been discovered. The subcellular compartmentalization of thiamine biosynthesis is also a subject of on-going investigation. The Arabidopsis proteins TH1, ThiC, and TH1 all localize to the chloroplasts [PMID 18048325, 18332905, 17174261, 11575719], but THI1 can also localize to the mitochondria [PMID 11575719]. The downstream TPK1 and TPK2 enzymes are both cytosolic in Arabidopsis [PMID 17611796], suggesting that intermediates in the vitamin B1 biosynthesis pathway may need to be transported out of organelles for thiamine diphosphate synthesis to be completed. In addition, because TPP is used as a cofactor for enzymes present in different organelles, TPP transporters likely exist as well [PMID 17611796].
